# Photosynthesis > calvin cycle > ribulose-1,5-bisphosphat carboxylase/oxygenase (RuBisCo) activity > RuBisCo regulation

Organism: Chlamydomonas reinhardtii
Source: MapMan bin assignment (PLAZA 5.0)

Photosynthesis > calvin cycle > ribulose-1,5-bisphosphat carboxylase/oxygenase (RuBisCo) activity > RuBisCo regulation > lysine N-methyltransferase (RbcMT) (1):
CHLRE_16g661350v5

Photosynthesis > calvin cycle > ribulose-1,5-bisphosphat carboxylase/oxygenase (RuBisCo) activity > RuBisCo regulation > ATP-dependent activase (RCA) (1):
- CHLRE_04g229300v5 (uncharacterized protein)

Photosynthesis > calvin cycle > ribulose-1,5-bisphosphat carboxylase/oxygenase (RuBisCo) activity > RuBisCo regulation > xylulose-1,5-bisphosphate phosphatase (CbbY) (1):
CHLRE_03g206550v5

Photosynthesis > calvin cycle > ribulose-1,5-bisphosphat carboxylase/oxygenase (RuBisCo) activity > RuBisCo regulation > rbcL-mRNA stability factor (MRL1) (1):
CHLRE_10g437150v5

Identifier: 1.2.1.3
Parent bin: Photosynthesis > calvin cycle > ribulose-1,5-bisphosphat carboxylase/oxygenase (RuBisCo) activity
Child terms with annotated genes: Photosynthesis > calvin cycle > ribulose-1,5-bisphosphat carboxylase/oxygenase (RuBisCo) activity > RuBisCo regulation > lysine N-methyltransferase (RbcMT) (1); Photosynthesis > calvin cycle > ribulose-1,5-bisphosphat carboxylase/oxygenase (RuBisCo) activity > RuBisCo regulation > ATP-dependent activase (RCA) (1); Photosynthesis > calvin cycle > ribulose-1,5-bisphosphat carboxylase/oxygenase (RuBisCo) activity > RuBisCo regulation > xylulose-1,5-bisphosphate phosphatase (CbbY) (1); Photosynthesis > calvin cycle > ribulose-1,5-bisphosphat carboxylase/oxygenase (RuBisCo) activity > RuBisCo regulation > rbcL-mRNA stability factor (MRL1) (1)
